C5-Branched dibasic acid metabolism - Akkermansia massiliensis
KEGG pathway amak00660
Organism: Akkermansia massiliensis (Prokaryotes > Bacteria > Verrucomicrobiota > Akkermansia)
The steps and any description are KEGG's general ones. This genome's genes are matched to them by orthology.
Class: Metabolism > Carbohydrate metabolism

Isoleucine biosynthesis, pyruvate => 2-oxobutanoate (module M00535, partly present):
1) Pyruvate => (R)-2-Methylmalate. Reaction R07399. No gene is listed for this step.
2) (R)-2-Methylmalate <=> 2-Methylmaleate. (R)-2-Methylmalate <=> 2-Methylmaleate + H2O (R03896, EC 4.2.1.35). Catalysed by 3-isopropylmalate/(R)-2-methylmalate dehydratase large subunit: leuC (J5W79_06835); 3-isopropylmalate/(R)-2-methylmalate dehydratase small subunit: J5W79_06830.
3) 2-Methylmaleate <=> D-erythro-3-Methylmalate. 2-Methylmaleate + H2O <=> D-erythro-3-Methylmalate (R03898, EC 4.2.1.35). Catalysed by 3-isopropylmalate/(R)-2-methylmalate dehydratase large subunit: leuC; 3-isopropylmalate/(R)-2-methylmalate dehydratase small subunit: J5W79_06830.
4) D-erythro-3-Methylmalate <=> 2-Oxobutanoate. 2-Oxobutanoate + CO2 + NADH + H+ <=> D-erythro-3-Methylmalate + NAD+ (R00994, EC 1.1.1.85). Catalysed by 3-isopropylmalate dehydrogenase: leuB (J5W79_06085).

Further reactions:
Pyruvate => (S)-2-Acetolactate. (S)-2-Acetolactate + CO2 <=> 2 Pyruvate (R00226, EC 2.2.1.6). Catalysed by acetolactate synthase I/II/III large subunit: ilvB (J5W79_09650); acetolactate synthase I/III small subunit: ilvN (J5W79_05965).
Itaconate <=> Itaconyl-CoA. ATP + Itaconate + CoA <=> ADP + Orthophosphate + Itaconyl-CoA (R02404, EC 6.2.1.5). Catalysed by succinyl-CoA synthetase alpha subunit: sucD (J5W79_10125); succinyl-CoA synthetase beta subunit: sucC (J5W79_10130).
